Organism: Brassica rapa
Source: MapMan bin assignment (PLAZA 5.0)

Genes assigned to this bin (3):
- BraA06t24032Z
- BraA08t35239Z
- BraA09t41774Z

MapMan bin: Photosynthesis > photorespiration > glycine decarboxylase complex > aminomethyltransferase component T-protein
Identifier: 1.3.4.2
Parent bin: Photosynthesis > photorespiration > glycine decarboxylase complex
